# Novobiocin biosynthesis - Kitasatospora aureofaciens
KEGG pathway kau00401
Organism: Kitasatospora aureofaciens (Prokaryotes > Bacteria > Actinomycetota > Kitasatospora)
Derived from the reference map by orthology, which does not show that the pathway is active here.
Class: Metabolism > Biosynthesis of other secondary metabolites

## Reactions
- L-Tyrosine <=> 3-(4-Hydroxyphenyl)pyruvate. L-Tyrosine + 2-Oxoglutarate <=> 3-(4-Hydroxyphenyl)pyruvate + L-Glutamate (R00734, EC 2.6.1.1, 2.6.1.9). Catalysed by aspartate aminotransferase: B6264_14090; histidinol-phosphate aminotransferase: B6264_04125, B6264_19410, B6264_28355, B6264_11100.
- Prephenate => 3-(4-Hydroxyphenyl)pyruvate. Prephenate + NAD+ <=> 3-(4-Hydroxyphenyl)pyruvate + CO2 + NADH + H+ (R01728, EC 1.3.1.12). Catalysed by prephenate dehydrogenase: B6264_03530.
